MapMan bin: Nutrient uptake > metal homeostasis > copper > uptake transport > copper chaperone (CCH)
Species: Capsicum annuum
Database: MapMan bin assignment (PLAZA 5.0)
Identifier: 25.4.3.2.2
Parent bin: Nutrient uptake > metal homeostasis > copper > uptake transport

Genes assigned to this bin (2):
- CAN.G730.44
- CAN.G1550.6
